Riboflavin biosynthesis in Pseudoprimorskyibacter insulae

Class: Cofactor biosynthesis. Proteins placed by automatic annotation (unreviewed entries).

Sub-pathway: 2-hydroxy-3-oxobutyl phosphate from D-ribulose 5-phosphate
Step 1 of 1: 3,4-dihydroxy-2-butanone-4-phosphate synthase (EC 4.1.99.12). Genes: ribBA (PRI8871_01025, A0A2R8AQU4)
  D-ribulose 5-phosphate = (2S)-2-hydroxy-3-oxobutyl phosphate + formate + H(+) [RHEA:18457]

Sub-pathway: 5-amino-6-(D-ribitylamino)uracil from GTP
Step 1 of 4: GTP cyclohydrolase II (EC 3.5.4.25). Genes: ribA (PRI8871_00250, A0A2R8ANL5)
  GTP + 4 H2O = 2,5-diamino-6-hydroxy-4-(5-phosphoribosylamino)-pyrimidine + formate + 2 phosphate + 3 H(+) [RHEA:23704]
Step 2 of 4: diaminohydroxyphosphoribosylaminopyrimidine deaminase (EC 3.5.4.26); 5-amino-6-(5-phosphoribosylamino)uracil reductase (EC 1.1.1.193). Genes: ribD (PRI8871_00964, A0A2R8AQS5)
  2,5-diamino-6-hydroxy-4-(5-phosphoribosylamino)-pyrimidine + H2O + H(+) = 5-amino-6-(5-phospho-D-ribosylamino)uracil + NH4(+) [RHEA:21868]
  5-amino-6-(5-phospho-D-ribitylamino)uracil + NADP(+) = 5-amino-6-(5-phospho-D-ribosylamino)uracil + NADPH + H(+) [RHEA:17845]

Sub-pathway: riboflavin from 2-hydroxy-3-oxobutyl phosphate and 5-amino-6-(D-ribitylamino)uracil
Step 1 of 2: 6,7-dimethyl-8-ribityllumazine synthase (EC 2.5.1.78). Genes: ribH1 (PRI8871_01026, A0A2R8ARE0), ribH2 (PRI8871_02046, A0A2R8AWI7)
  (2S)-2-hydroxy-3-oxobutyl phosphate + 5-amino-6-(D-ribitylamino)uracil = 6,7-dimethyl-8-(1-D-ribityl)lumazine + phosphate + 2 H2O + H(+) [RHEA:26152]
